Cysteine Metabolism in Vitreoscilla filiformis ATCC 15551
Subsystem of EMBL GEMs Vitreoscilla filiformis ATCC 15551, a genome-scale metabolic model of Vitreoscilla filiformis ATCC 15551. It holds 13 reactions and 17 genes.
The model file names no subsystems; reactions are grouped by the subsystem or pathway that their identifiers have in BiGG, VMH, KEGG or MetaCyc, so a group may be only a fragment of its pathway.

1. Alanyl aminopeptidase (cys-gly) (AMPTASECG), EC 3.4.13.18
   Cys-Gly + H2O => L-Cysteine + Glycine  (cytosol)
   Genes: WP_089417437.1 or WP_089418082.1 or WP_089418155.1

2. Cysteine synthase  Thiosulfate (AHSERL4), EC 2.5.1.47, 2.5.1.49, 4.2.99.8
   O-Acetyl-L-serine + Reduced thioredoxin + Thiosulfate <=> Acetate + L-Cysteine + H+ + Sulfite + Oxidized thioredoxin  (cytosol)
   Genes: WP_089417486.1

3. Cysteine Desulfhydrase (CYSDS), EC 4.4.1.8
   L-Cysteine + H2O => Hydrogen sulfide + Ammonium + Pyruvate  (cytosol)
   Genes: WP_089416793.1

4. Cysteine synthase (CYSS), EC 2.5.1.65
   O-Acetyl-L-serine + Hydrogen sulfide => Acetate + L-Cysteine + H+  (cytosol)
   Genes: WP_089417486.1 or WP_089417636.1

5. Cysteine desulfurase (CYSDSF)
   L-Cysteine => L-Alanine + Sulfur  (cytosol)
   Genes: WP_089418082.1

6. Cysteine synthase (CYSS_2), EC 2.5.1.47, 2.5.1.65
   O-Acetyl-L-serine + Hydrogen sulfide => Acetate + L-Cysteine  (cytosol)
   Genes: WP_089417486.1

7. Sulfate adenyltransferase (SADT2), EC 2.7.7.4
   ATP + GTP + H2O + Sulfate => Adenosine 5'-phosphosulfate + GDP + Phosphate + Diphosphate  (cytosol)
   Genes: WP_089415880.1 or (WP_089416102.1 and WP_089417926.1)

8. Adenylyl-sulfate kinase (ADSK), EC 2.7.1.25
   Adenosine 5'-phosphosulfate + ATP => ADP + H+ + 3'-Phosphoadenylyl sulfate  (cytosol)
   Genes: WP_089415798.1

9. Phosphoadenylyl-sulfate reductase (thioredoxin) (PAPSR), EC 1.8.4.8
   3'-Phosphoadenylyl sulfate + Reduced thioredoxin => 2 H+ + Adenosine 3',5'-bisphosphate + Sulfite + Oxidized thioredoxin  (cytosol)
   Genes: WP_089416678.1

10. 3',5'-bisphosphate nucleotidase (BPNT), EC 3.1.3.7
   H2O + Adenosine 3',5'-bisphosphate => AMP + Phosphate  (cytosol)
   Genes: WP_089417982.1

11. Phosphoadenylyl-sulfate reductase (glutaredoxin) (PAPSR2), EC 1.8.4.8
   Glutaredoxin (reduced) + 3'-Phosphoadenylyl sulfate => Glutaredoxin (oxidized) + 2 H+ + Adenosine 3',5'-bisphosphate + Sulfite  (cytosol)
   Genes: WP_089415529.1 or WP_089417750.1

12. Serine O-acetyltransferase (SERAT), EC 2.3.1.30
   Acetyl-CoA + L-Serine <=> O-Acetyl-L-serine + CoA  (cytosol)
   Genes: WP_089415789.1 or WP_089417108.1 or WP_089417687.1

13. O-acetyl-L-serine sulfhydrylase (SLCYSS), EC 2.5.1.47
   O-Acetyl-L-serine + Thiosulfate => Acetate + S-Sulfo-L-cysteine  (cytosol)
   Genes: WP_089417486.1 or WP_089417636.1

Genes: WP_089415798.1, WP_089417486.1, WP_089417437.1, WP_089418082.1, WP_089418155.1, WP_089417982.1, WP_089416793.1, WP_089417636.1, WP_089416678.1, WP_089415529.1, WP_089417750.1, WP_089415880.1, WP_089416102.1, WP_089417926.1, WP_089415789.1, WP_089417108.1, WP_089417687.1